AMP biosynthesis via salvage pathway in Robertmurraya kyonggiensis

Class: Purine metabolism. Proteins placed by automatic annotation (unreviewed entries).

Sub-pathway: AMP from ADP
Step 1 of 1: adenylate kinase (EC 2.7.4.3). Genes: adk (FA727_22350, A0A4U1CWP8)
  AMP + ATP = 2 ADP [RHEA:12973]

Sub-pathway: AMP from adenine
Step 1 of 1: adenine phosphoribosyltransferase (EC 2.4.2.7). Genes: apt (FA727_11105, A0A4U1DDH9)
  AMP + diphosphate = 5-phospho-alpha-D-ribose 1-diphosphate + adenine [RHEA:16609]
